Organism: Xenopus tropicalis

Inferred computationally, by protein orthology, from the curated human pathway; names of forms and residue numbers follow that pathway's proteins.

Steps (the source gives no order):

Reaction 1: NPAS4 binds ARNT2
Equation: NPAS4 + ARNT2 => NPAS4:ARNT2
Takes place in: nucleoplasm
Where:
  NPAS4:ARNT2 = complex of NPAS4, ARNT2
PMID: 30846309, 14701734, 24465693, 19284974

Reaction 2: NPAS4 binds ARNTL (BMAL1)
Equation: NPAS4 + bmal1 => NPAS4:ARNTL
Takes place in: nucleoplasm
Where:
  NPAS4:ARNTL = complex of NPAS4, bmal1
PMID: 14701734, 19284974

Reaction 3: MAGED1 binds NPAS4
Equation: nsmce3(1-778) + NPAS4 => NPAS4:MAGED1
Takes place in: cytosol
Where:
  NPAS4:MAGED1 = complex of nsmce3(1-778), NPAS4
PMID: 22194569, 27472814, 24700102, 18815592

Reaction 4: NPAS4 binds ARNT
Equation: NPAS4 + ARNT => NPAS4:ARNT
Takes place in: nucleoplasm
Where:
  NPAS4:ARNT = complex of NPAS4, ARNT
PMID: 14701734, 19284974

Members (5): A0A6I8RB49, arnt, arnt2, npas4, nsmce3

Name of the pathway: NPAS4 regulates expression of target genes
Reactome R-XTR-9768919

Parent pathway: Transcriptional Regulation by NPAS4

PMID: 22194569, 34289353, 34349016, 29429933, 23172225, 23774321, 33411316, 21368041, 23656887, 25088421, 14701734, 23598442, 18815592, 29222951, 28082451, 20977903